Protein modification > glycosylation > N-linked glycosylation > dolichol-phosphate-glucose synthase (ALG5)
Lupinus albus, MapMan bin assignment (PLAZA 5.0)

Identifier: 18.1.1.3
Parent bin: Protein modification > glycosylation > N-linked glycosylation

Genes assigned to this bin (1):
- Lalb_Chr10g0091651
